A KEGG organism pathway
Organism: Embiotoca jacksoni (black perch) (Eukaryotes > Animals > Fishes > other Teleostei)
Projected from a reference pathway through KEGG orthologs, so not all of it need apply to this organism.

Genes:
  eef1a1a (138195154): elongation factor 1-alpha [K03231]
  eef1a1l3 (138204399): elongation factor 1-alpha [K03231]
  138209356: elongation factor 1-alpha [K03231]
  eef1a1l2 (138214293): elongation factor 1-alpha [K03231]
  138214294: elongation factor 1-alpha [K03231]
  senp2 (138200107): (RefSeq) sentrin-specific protease 2 isoform X1 [K03345; EC 3.4.22.68]
  nmd3 (138197401): 60S ribosomal export protein NMD3 [K07562]
  ran (138211117): GTP-binding nuclear protein Ran [K07936]
  tprb (138200487): nucleoprotein TPR [K09291]
  tpra (138212719): nucleoprotein TPR [K09291]
  138198289: ubiquitin-conjugating enzyme E2 I [K10577]
  ube2ib (138202098): ubiquitin-conjugating enzyme E2 I [K10577]
  sumo2b (138198070): small ubiquitin-related modifier [K12160]
  sumo3a (138200102): small ubiquitin-related modifier [K12160]
  sumo3b (138201302): small ubiquitin-related modifier [K12160]
  sumo1 (138207086): small ubiquitin-related modifier [K12160]
  138208895: small ubiquitin-related modifier [K12160]
  ranbp2 (138201217): E3 SUMO-protein ligase RanBP2 [K12172; EC 2.3.2.-]
  acin1a (138207428): apoptotic chromatin condensation inducer in the nucleus [K12875]
  acin1b (138210611): apoptotic chromatin condensation inducer in the nucleus [K12875]
  rbm8a (138214013): RNA-binding protein 8A [K12876]
  magoh (138199069): protein mago nashi [K12877]
  thoc1 (138203064): THO complex subunit 1 [K12878]
  thoc2 (138196555): THO complex subunit 2 [K12879]
  thoc3 (138210331): THO complex subunit 3 [K12880]
  alyref (138198365): THO complex subunit 4 [K12881]
  138208943: THO complex subunit 4 [K12881]
  ncbp1 (138210353): nuclear cap-binding protein subunit 1 [K12882]
  ncbp2 (138200420): nuclear cap-binding protein subunit 2 [K12883]
  eif4a3 (138208641): (RefSeq) eukaryotic initiation factor 4A-III [K13025; EC 5.6.2.7]
  pnn (138212541): pinin [K13114]
  snupn (138205973): snurportin-1 [K13151]
  srrm1 (138199711): serine/arginine repetitive matrix protein 1 [K13171]
  thoc5 (138191816): THO complex subunit 5 [K13174]
  thoc6 (138207962): THO complex subunit 6 [K13175]
  thoc7 (138196100): THO complex subunit 7 [K13176]
  sec13 (138210441): protein transport protein SEC13 [K14004]
  nxf1a (138211245): nuclear RNA export factor [K14284]
  nxt2 (138211162): NTF2-related export protein 1/2 [K14285]
  xpot (138192132): exportin-T [K14288]
  138195327: exportin-5 [K14289]
  xpo1a (138209140): exportin-1 [K14290]
  xpo1b (138213577): exportin-1 [K14290]
  phax (138202464): phosphorylated adapter RNA export protein [K14291]
  kpnb1 (138207944): importin subunit beta-1 [K14293]
  pym1 (138193176): partner of Y14 and mago [K14294]
  nup50 (138192158): nuclear pore complex protein Nup50 [K14295]
  nup153 (138214442): nuclear pore complex protein Nup153 [K14296]
  nup98 (138196028): nuclear pore complex protein Nup98-Nup96 [K14297]
  rae1 (138200408): mRNA export factor [K14298]
  seh1l (138193841): nucleoporin SEH1 [K14299]
  nup133 (138209224): nuclear pore complex protein Nup133 [K14300]
  nup107 (138213509): nuclear pore complex protein Nup107 [K14301]
  nup37 (138192438): nuclear pore complex protein Nup37 [K14302]
  nup160 (138212420): nuclear pore complex protein Nup160 [K14303]
  nup85 (138198068): nuclear pore complex protein Nup85 [K14304]
  nup43 (138205558): nuclear pore complex protein Nup43 [K14305]
  nup62l (138200867): nuclear pore complex protein Nup62 [K14306]
  nup58 (138199444): nucleoporin p58/p45 [K14307]
  nup54 (138210740): nuclear pore complex protein Nup54 [K14308]
  nup93 (138206302): nuclear pore complex protein Nup93 [K14309]
  nup205 (138206748): nuclear pore complex protein Nup205 [K14310]
  nup188 (138210247): nuclear pore complex protein Nup188 [K14311]
  nup155 (138212066): nuclear pore complex protein Nup155 [K14312]
  nup35 (138201542): nuclear pore complex protein Nup53 [K14313]
  nup210 (138192958): nuclear pore complex protein Nup210 [K14314]
  ndc1 (138203170): nucleoporin NDC1 [K14315]
  pom121 (138196086): nuclear pore complex protein Nup121 [K14316]
  nup214 (138211431): nuclear pore complex protein Nup214 [K14317]
  nup88 (138205274): nuclear pore complex protein Nup88 [K14318]
  138198258: Ran GTPase-activating protein 1 [K14319]
  rangap1b (138202227): Ran GTPase-activating protein 1 [K14319]
  aaas (138193394): aladin [K14320]
  nup42 (138214928): nucleoporin-like protein 2 [K14321]
  casc3 (138207843): protein CASC3 [K14323]
  sap18 (138208492): histone deacetylase complex subunit SAP18 [K14324]
  138197992: RNA-binding protein with serine-rich domain 1-like [K14325]
  138200531: regulator of nonsense transcripts 1 isoform X1 [K14326; EC 5.6.2.5, 5.6.2.3]
  138202781: regulator of nonsense transcripts 1-like [K14326; EC 5.6.2.5, 5.6.2.3]
  upf2 (138213463): regulator of nonsense transcripts 2 [K14327]
  upf3a (138201117): regulator of nonsense transcripts 3 [K14328]
  upf3b (138211441): regulator of nonsense transcripts 3 [K14328]
  kpna5 (138211843): importin subunit alpha-6/7 [K15042]
  kpna6 (138214388): importin subunit alpha-6/7 [K15042]
  kpna2 (138197681): importin subunit alpha-1/8 [K15043]
  138208801: importin subunit alpha-1/8 [K15043]
  kpna7 (138208950): importin subunit alpha-1/8 [K15043]
  tnpo3 (138195792): transportin-3 [K15436]
  cse1l (138200853): exportin-2 (importin alpha re-exporter) [K18423]
  xpo7 (138208892): exportin-7 [K18460]
  ddx19a (138193543): (RefSeq) ATP-dependent RNA helicase DDX19A [K18655; EC 5.6.2.7]
  138203028: ATP-dependent RNA helicase DDX19A isoform X1 [K18655; EC 5.6.2.7]
  gle1 (138210256): nucleoporin GLE1 [K18723]
  tnpo2b (138192393): transportin-2 [K18727]
  138198086: transportin-2 [K18727]
  tnpo1 (138209574): transportin-1 [K18752]
  138199419: importin-4 [K20221]
  ipo5 (138206956): importin-5 [K20222]
  ipo7 (138212874): importin-7 [K20223]
  ipo9 (138196959): importin-9 [K20224]
  tmem33 (138211309): transmembrane protein 33 [K20724]
  kpna4 (138197408): importin subunit alpha-4/3 [K23583]
  kpna3 (138201058): importin subunit alpha-4/3 [K23583]
  kpna1 (138204282): importin subunit alpha-5 [K23940]
  ahctf1 (138212893): protein ELYS [K25129]
  ipo11 (138215971): importin-11 [K25201]
  xpo4 (138201502): exportin-4 [K25203]
  xpo6 (138198121): exportin-6 [K25204]

Name of this pathway: Nucleocytoplasmic transport - Embiotoca jacksoni (black perch)
KEGG pathway eja03013
Class: Genetic Information Processing > Translation

The exchange of molecules between the nucleus and cytoplasm is mediated through nuclear pore complexes (NPCs) embedded in the nuclear envelope. The NPC is composed of highly conserved, distinct structural modules: the inner pore ring, the cytoplasmic and nuclear rings as well as the cytoplasmic filaments and the nuclear basket. Nuclear transport receptors (e.g. importins and exportins) mediate translocation of cargos through the NPC. Cargo proteins harbouring a nuclear export signal (NES) bind to exportins and Ran-GTP to form an export complex in the nucleoplasm. Nuclear export of bulk mRNA is provided by the non-karyopherin transport proteins TAP-p15 in a Ran-GTP-independent manner. Several EJC factors are known to function in mRNA export.
